Organism: Homo sapiens

Components:
1. ENC1 (Ectoderm-neural cortex protein 1, UniProt O14682)
2. ACLY (ATP-citrate synthase, UniProt P53396)
3. KLHDC9 (Kelch domain-containing protein 9, UniProt Q8NEP7)
4. KLHL25 (Kelch-like protein 25, UniProt Q9H0H3)

hu.MAP: huMAP3_11508.1
Evidence: machine learning method evidence used in automatic assertion (ECO:0008004)

Complex: Predicted complex ACLY-ENC1-KLHDC9-KLHL25
Complex Portal accession: CPX-22052